A KEGG organism pathway
Organism: Moraxella ovis (Prokaryotes > Bacteria > other Gammaproteobacteria > Moraxella)
The steps and any description are KEGG's general ones. This genome's genes are matched to them by orthology.

Reaction sequence 1:
1. 5-Phospho-alpha-D-ribose 1-diphosphate + L-Glutamine => 5-Phosphoribosylamine. 5-Phosphoribosylamine + Diphosphate + L-Glutamate <=> L-Glutamine + 5-Phospho-alpha-D-ribose 1-diphosphate + H2O (R01072, EC 2.4.2.14). Catalysed by amidophosphoribosyltransferase: MOVS_04710.
2. 5-Phosphoribosylamine => 5'-Phosphoribosylglycinamide. ATP + 5-Phosphoribosylamine + Glycine <=> ADP + Orthophosphate + 5'-Phosphoribosylglycinamide (R04144, EC 6.3.4.13). Catalysed by phosphoribosylamine---glycine ligase: MOVS_05790.
3. 5'-Phosphoribosylglycinamide => 5'-Phosphoribosyl-N-formylglycinamide. 10-Formyltetrahydrofolate + 5'-Phosphoribosylglycinamide <=> Tetrahydrofolate + 5'-Phosphoribosyl-N-formylglycinamide (R04325, EC 2.1.2.2). Catalysed by phosphoribosylglycinamide formyltransferase 1: MOVS_06775.
4. 5'-Phosphoribosyl-N-formylglycinamide => 2-(Formamido)-N1-(5'-phosphoribosyl)acetamidine. ATP + 5'-Phosphoribosyl-N-formylglycinamide + L-Glutamine + H2O <=> ADP + Orthophosphate + 2-(Formamido)-N1-(5'-phosphoribosyl)acetamidine + L-Glutamate (R04463, EC 6.3.5.3). Catalysed by phosphoribosylformylglycinamidine synthase: MOVS_09580.
5. 2-(Formamido)-N1-(5'-phosphoribosyl)acetamidine => Aminoimidazole ribotide. ATP + 2-(Formamido)-N1-(5'-phosphoribosyl)acetamidine <=> ADP + Orthophosphate + Aminoimidazole ribotide (R04208, EC 6.3.3.1). Catalysed by phosphoribosylformylglycinamidine cyclo-ligase: MOVS_06780.
6. Aminoimidazole ribotide => 5-Carboxyamino-1-(5-phospho-D-ribosyl)imidazole. ATP + Aminoimidazole ribotide + HCO3- <=> ADP + Orthophosphate + 5-Carboxyamino-1-(5-phospho-D-ribosyl)imidazole (R07404, EC 6.3.4.18). Catalysed by 5-(carboxyamino)imidazole ribonucleotide synthase: MOVS_08565.
7. 5-Carboxyamino-1-(5-phospho-D-ribosyl)imidazole <=> 1-(5-Phospho-D-ribosyl)-5-amino-4-imidazolecarboxylate (R07405, EC 5.4.99.18). Catalysed by 5-(carboxyamino)imidazole ribonucleotide mutase: MOVS_08560.
8. 1-(5-Phospho-D-ribosyl)-5-amino-4-imidazolecarboxylate <=> 1-(5'-Phosphoribosyl)-5-amino-4-(N-succinocarboxamide)-imidazole. ATP + 1-(5-Phospho-D-ribosyl)-5-amino-4-imidazolecarboxylate + L-Aspartate <=> ADP + Orthophosphate + 1-(5'-Phosphoribosyl)-5-amino-4-(N-succinocarboxamide)-imidazole (R04591, EC 6.3.2.6). Catalysed by phosphoribosylaminoimidazole-succinocarboxamide synthase: MOVS_09810.
9. 1-(5'-Phosphoribosyl)-5-amino-4-(N-succinocarboxamide)-imidazole <=> 1-(5'-Phosphoribosyl)-5-amino-4-imidazolecarboxamide. 1-(5'-Phosphoribosyl)-5-amino-4-(N-succinocarboxamide)-imidazole <=> Fumarate + 1-(5'-Phosphoribosyl)-5-amino-4-imidazolecarboxamide (R04559, EC 4.3.2.2). Catalysed by adenylosuccinate lyase: MOVS_04275.
10. 1-(5'-Phosphoribosyl)-5-amino-4-imidazolecarboxamide => 1-(5'-Phosphoribosyl)-5-formamido-4-imidazolecarboxamide. 10-Formyltetrahydrofolate + 1-(5'-Phosphoribosyl)-5-amino-4-imidazolecarboxamide <=> Tetrahydrofolate + 1-(5'-Phosphoribosyl)-5-formamido-4-imidazolecarboxamide (R04560, EC 2.1.2.3). Catalysed by phosphoribosylaminoimidazolecarboxamide formyltransferase / IMP cyclohydrolase: purH (MOVS_03130).
11. 1-(5'-Phosphoribosyl)-5-formamido-4-imidazolecarboxamide <=> IMP. IMP + H2O <=> 1-(5'-Phosphoribosyl)-5-formamido-4-imidazolecarboxamide (R01127, EC 3.5.4.10). Catalysed by phosphoribosylaminoimidazolecarboxamide formyltransferase / IMP cyclohydrolase: purH.

Reaction sequence 2:
1. IMP => Xanthosine 5'-phosphate. IMP + NAD+ + H2O <=> Xanthosine 5'-phosphate + NADH + H+ (R01130, EC 1.1.1.205). Catalysed by IMP dehydrogenase: MOVS_07315.
2. Xanthosine 5'-phosphate => GMP. ATP + Xanthosine 5'-phosphate + Ammonia <=> AMP + Diphosphate + GMP (R01230, EC 6.3.5.2). Catalysed by GMP synthase (glutamine-hydrolysing): guaA (MOVS_00025). Alternatively: ATP + Xanthosine 5'-phosphate + L-Glutamine + H2O <=> AMP + Diphosphate + GMP + L-Glutamate (R01231, EC 6.3.5.2). Catalysed by GMP synthase (glutamine-hydrolysing): guaA.
3. GMP <=> GDP. ATP + GMP <=> ADP + GDP (R00332, EC 2.7.4.8). Catalysed by guanylate kinase: MOVS_07595.
4. GDP <=> GTP. ATP + GDP <=> ADP + GTP (R00330, EC 2.7.4.6). Catalysed by nucleoside-diphosphate kinase: MOVS_06655.

Reaction sequence 3:
1. IMP => N6-(1,2-Dicarboxyethyl)-AMP. GTP + IMP + L-Aspartate <=> GDP + Orthophosphate + N6-(1,2-Dicarboxyethyl)-AMP (R01135, EC 6.3.4.4). Catalysed by adenylosuccinate synthase: MOVS_06280.
2. N6-(1,2-Dicarboxyethyl)-AMP => AMP. N6-(1,2-Dicarboxyethyl)-AMP <=> Fumarate + AMP (R01083, EC 4.3.2.2). Catalysed by adenylosuccinate lyase: MOVS_04275.
3. AMP <=> ADP. ATP + AMP <=> 2 ADP (R00127, EC 2.7.4.3). Catalysed by adenylate kinase: MOVS_03780.
4. ADP <=> ATP. ATP + NDP <=> ADP + Nucleoside triphosphate (R00331, EC 2.7.4.6). Catalysed by nucleoside-diphosphate kinase: MOVS_06655.

Reaction sequence 4:
1. ADP => dADP. dADP + Thioredoxin disulfide + H2O <=> Thioredoxin + ADP (R02017, EC 1.17.4.1). Catalysed by ribonucleoside-diphosphate reductase alpha chain: MOVS_05700; ribonucleoside-diphosphate reductase beta chain: MOVS_05115, MOVS_05820.
2. dADP <=> dATP. ATP + dADP <=> ADP + dATP (R01137, EC 2.7.4.6). Catalysed by nucleoside-diphosphate kinase: MOVS_06655.
3. New starting compound: GDP => dGDP. dGDP + Thioredoxin disulfide + H2O <=> GDP + Thioredoxin (R02019, EC 1.17.4.1). Catalysed by ribonucleoside-diphosphate reductase alpha chain: MOVS_05700; ribonucleoside-diphosphate reductase beta chain: MOVS_05115, MOVS_05820.
4. dGDP <=> dGTP. ATP + dGDP <=> ADP + dGTP (R01857, EC 2.7.4.6). Catalysed by nucleoside-diphosphate kinase: MOVS_06655.
5. New starting compound: CDP => dCDP. dCDP + Thioredoxin disulfide + H2O <=> Thioredoxin + CDP (R02024, EC 1.17.4.1). Catalysed by ribonucleoside-diphosphate reductase alpha chain: MOVS_05700; ribonucleoside-diphosphate reductase beta chain: MOVS_05115, MOVS_05820.
6. dCDP => dCTP. ATP + dCDP <=> ADP + dCTP (R02326, EC 2.7.4.6). Catalysed by nucleoside-diphosphate kinase: MOVS_06655.
7. New starting compound: UDP => dUDP. dUDP + Thioredoxin disulfide + H2O <=> Thioredoxin + UDP (R02018, EC 1.17.4.1). Catalysed by ribonucleoside-diphosphate reductase alpha chain: MOVS_05700; ribonucleoside-diphosphate reductase beta chain: MOVS_05115, MOVS_05820.
8. dUDP => dUTP. ATP + dUDP <=> ADP + dUTP (R02331, EC 2.7.4.6). Catalysed by nucleoside-diphosphate kinase: MOVS_06655.

Reaction sequence 5 (genes listed for only part of it):
1. AMP => IMP. Reaction R00181. No gene is listed for this step.
2. IMP => Inosine. IMP + H2O <=> Inosine + Orthophosphate (R01126, EC 3.1.3.5). Catalysed by 5'-nucleotidase: MOVS_02290.
3. From the substrate of step 1: AMP => Adenosine. AMP + H2O <=> Adenosine + Orthophosphate (R00183, EC 3.1.3.5). Catalysed by 5'-nucleotidase: MOVS_02290.
4. Adenosine => Inosine. Adenosine + H2O <=> Inosine + Ammonia (R01560, EC 3.5.4.4). Catalysed by purine-nucleoside/S-methyl-5'-thioadenosine phosphorylase / adenosine deaminase: MOVS_05065.
5. Inosine <=> Hypoxanthine. Inosine + Orthophosphate <=> Hypoxanthine + alpha-D-Ribose 1-phosphate (R01863, EC 2.4.2.1). Catalysed by purine-nucleoside/S-methyl-5'-thioadenosine phosphorylase / adenosine deaminase: MOVS_05065.
6. Hypoxanthine => Xanthine. Reaction R01768 or R01769. No gene is listed for this step.
7. Xanthine => Urate. Reaction R02103 or R02107. No gene is listed for this step.

Reaction sequence 6 (genes listed for only part of it):
1. GMP => Guanosine. GMP + H2O <=> Guanosine + Orthophosphate (R01227, EC 3.1.3.5). Catalysed by 5'-nucleotidase: MOVS_02290.
2. Guanosine <=> Guanine. Guanosine + Orthophosphate <=> Guanine + alpha-D-Ribose 1-phosphate (R02147, EC 2.4.2.1). Catalysed by purine-nucleoside/S-methyl-5'-thioadenosine phosphorylase / adenosine deaminase: MOVS_05065.
3. Guanine => Xanthine. Reaction R01676. No gene is listed for this step.
4. Xanthine => Urate. Reaction R02103 or R02107. No gene is listed for this step.

Further reactions:
* D-Ribose 5-phosphate => 5-Phospho-alpha-D-ribose 1-diphosphate. ATP + D-Ribose 5-phosphate <=> AMP + 5-Phospho-alpha-D-ribose 1-diphosphate (R01049, EC 2.7.6.1). Catalysed by ribose-phosphate pyrophosphokinase: MOVS_01140.
* 1-(5'-Phosphoribosyl)-5-amino-4-imidazolecarboxamide <=> 5-Amino-4-imidazolecarboxyamide. 1-(5'-Phosphoribosyl)-5-amino-4-imidazolecarboxamide + Diphosphate <=> 5-Amino-4-imidazolecarboxyamide + 5-Phospho-alpha-D-ribose 1-diphosphate (R04378, EC 2.4.2.7). Catalysed by adenine phosphoribosyltransferase: MOVS_03820.
* Hypoxanthine => IMP. IMP + Diphosphate <=> Hypoxanthine + 5-Phospho-alpha-D-ribose 1-diphosphate (R01132, EC 2.4.2.8). Catalysed by hypoxanthine phosphoribosyltransferase: MOVS_03850.
* dAMP <=> dADP. ATP + dAMP <=> ADP + dADP (R01547, EC 2.7.4.3). Catalysed by adenylate kinase: MOVS_03780.
* dAMP <=> Deoxyadenosine. dAMP + H2O <=> Deoxyadenosine + Orthophosphate (R02088, EC 3.1.3.5). Catalysed by 5'-nucleotidase: MOVS_02290.
* AMP <=> Adenine. AMP + Diphosphate <=> Adenine + 5-Phospho-alpha-D-ribose 1-diphosphate (R00190, EC 2.4.2.7). Catalysed by adenine phosphoribosyltransferase: MOVS_03820.
* Adenosine <=> Adenine. Adenosine + Orthophosphate <=> Adenine + alpha-D-Ribose 1-phosphate (R01561, EC 2.4.2.1). Catalysed by purine-nucleoside/S-methyl-5'-thioadenosine phosphorylase / adenosine deaminase: MOVS_05065.
* Xanthine => Xanthosine 5'-phosphate. Xanthosine 5'-phosphate + Diphosphate <=> Xanthine + 5-Phospho-alpha-D-ribose 1-diphosphate (R02142, EC 2.4.2.8). Catalysed by hypoxanthine phosphoribosyltransferase: MOVS_03850.
* Xanthosine 5'-phosphate => Xanthosine. Xanthosine 5'-phosphate + H2O <=> Xanthosine + Orthophosphate (R02719, EC 3.1.3.5). Catalysed by 5'-nucleotidase: MOVS_02290.
* P1,P4-Bis(5'-adenosyl)tetraphosphate => ADP. P1,P4-Bis(5'-adenosyl)tetraphosphate + H2O <=> 2 ADP (R00125, EC 3.6.1.41). Catalysed by bis(5'-nucleosyl)-tetraphosphatase (symmetrical): MOVS_05005.
* ATP => AMP. ATP + H2O <=> AMP + Diphosphate (R00087, EC 3.6.1.9). Catalysed by nucleoside triphosphate diphosphatase: MOVS_10070.
* 3',5'-Cyclic AMP => AMP. 3',5'-Cyclic AMP + H2O <=> AMP (R00191, EC 3.1.4.53). Catalysed by 3',5'-cyclic-AMP phosphodiesterase: MOVS_01875.
* Guanine => GMP. GMP + Diphosphate <=> Guanine + 5-Phospho-alpha-D-ribose 1-diphosphate (R01229, EC 2.4.2.8). Catalysed by hypoxanthine phosphoribosyltransferase: MOVS_03850.
* dGTP => dGMP. dGTP + H2O <=> dGMP + Diphosphate (R01855, EC 3.6.1.-). Catalysed by XTP/dITP diphosphohydrolase: MOVS_00435.
* dGMP <=> Deoxyguanosine. dGMP + H2O <=> Deoxyguanosine + Orthophosphate (R01968, EC 3.1.3.5). Catalysed by 5'-nucleotidase: MOVS_02290.
* dGMP <=> dGDP. ATP + dGMP <=> ADP + dGDP (R02090, EC 2.7.4.8). Catalysed by guanylate kinase: MOVS_07595.
* N6-Succino-2-amino-2'-deoxyadenylate => dZMP. N6-Succino-2-amino-2'-deoxyadenylate <=> dZMP + Fumarate (R12851, EC 4.3.2.2). Catalysed by adenylosuccinate lyase: MOVS_04275.
* dZMP => dZDP. dZMP + ATP <=> dZDP + ADP (R12852, EC 2.7.4.8). Catalysed by guanylate kinase: MOVS_07595.
* dZDP => dZTP. dZDP + ATP <=> dZTP + ADP (R12853, EC 2.7.4.6). Catalysed by nucleoside-diphosphate kinase: MOVS_06655.
* dGTP => Deoxyguanosine. dGTP + H2O <=> Deoxyguanosine + Triphosphate (R01856, EC 3.1.5.1). Catalysed by dGTPase: MOVS_10505.
* GTP => GMP. GTP + H2O <=> GMP + Diphosphate (R00426, EC 3.6.1.9). Catalysed by nucleoside triphosphate diphosphatase: MOVS_10070.
* GTP => Guanosine 3'-diphosphate 5'-triphosphate. ATP + GTP <=> AMP + Guanosine 3'-diphosphate 5'-triphosphate (R00429, EC 2.7.6.5). Catalysed by GTP pyrophosphokinase: MOVS_00780; GTP diphosphokinase / guanosine-3',5'-bis(diphosphate) 3'-diphosphatase: MOVS_07765.
* Guanosine 3'-diphosphate 5'-triphosphate <=> Guanosine 3',5'-bis(diphosphate). Guanosine 3'-diphosphate 5'-triphosphate + H2O <=> Guanosine 3',5'-bis(diphosphate) + Orthophosphate (R03409, EC 3.6.1.11, 3.6.1.40). Catalysed by exopolyphosphatase / guanosine-5'-triphosphate,3'-diphosphate pyrophosphatase: MOVS_01065.
* Guanosine 3',5'-bis(diphosphate) <=> GDP. Guanosine 3',5'-bis(diphosphate) + H2O <=> GDP + Diphosphate (R00336, EC 3.1.7.2). Catalysed by GTP diphosphokinase / guanosine-3',5'-bis(diphosphate) 3'-diphosphatase: MOVS_07765.
* IDP <=> ITP. ATP + IDP <=> ADP + ITP (R00722, EC 2.7.4.6). Catalysed by nucleoside-diphosphate kinase: MOVS_06655.
* ITP => IMP. ITP + H2O <=> IMP + Diphosphate (R00720, EC 3.6.1.66). Catalysed by XTP/dITP diphosphohydrolase: MOVS_00435; nucleoside triphosphate diphosphatase: MOVS_10070.
* XTP => Xanthosine 5'-phosphate. XTP + H2O <=> Xanthosine 5'-phosphate + Diphosphate (R02720, EC 3.6.1.66). Catalysed by XTP/dITP diphosphohydrolase: MOVS_00435.
* dIDP <=> dITP. ATP + dIDP <=> ADP + dITP (R03530, EC 2.7.4.6). Catalysed by nucleoside-diphosphate kinase: MOVS_06655.
* dITP => 2'-Deoxyinosine 5'-phosphate. dITP + H2O <=> 2'-Deoxyinosine 5'-phosphate + Diphosphate (R03531, EC 3.6.1.66). Catalysed by XTP/dITP diphosphohydrolase: MOVS_00435.

Compounds on the reference map, across all species:
ATP; ADP; CO2; Ammonia; AMP; GDP; Glycine; DNA; GTP; RNA; Glyoxylate; 3'-Phosphoadenylyl sulfate; Adenosine 3',5'-bisphosphate; Sulfate; L-Glutamine; ITP; Urea; IDP; D-Ribose 5-phosphate; 5-Phospho-alpha-D-ribose 1-diphosphate; IMP; dATP; GMP; Adenine; Carbamoyl phosphate; dADP; Oxalate; Adenosine; Adenylyl sulfate; Guanine; Hypoxanthine; dGTP; HCO3-; Inosine; ADP-ribose; Deoxyguanosine; dAMP; dGDP; dGMP; Urate; Xanthine; Guanosine; Allantoate; Deoxyadenosine; 3',5'-Cyclic AMP; (S)-Ureidoglycolate; alpha-D-Ribose 1-phosphate; Xanthosine 5'-phosphate; XTP; Oxalureate; 3',5'-Cyclic GMP; Guanosine 3',5'-bis(diphosphate); P1,P4-Bis(5'-adenosyl)tetraphosphate; P1,P4-Bis(5'-guanosyl) tetraphosphate; dIDP; dITP; 3'-AMP; Oxamate; Xanthosine; (S)-Ureidoglycine; (R)(-)-Allantoin; (S)-Allantoin; 2',3'-Cyclic AMP; N-Formiminoglycine; 5-Phosphoribosylamine; Aminoimidazole ribotide; Adenosine tetraphosphate; Inosine 5'-tetraphosphate; N6-(1,2-Dicarboxyethyl)-AMP; 5'-Phosphoribosylglycinamide; 5-Amino-4-imidazolecarboxyamide; 5'-Phosphoribosyl-N-formylglycinamide; P1,P4-Bis(5'-xanthosyl) tetraphosphate; Guanosine 3'-diphosphate 5'-triphosphate; 2-(Formamido)-N1-(5'-phosphoribosyl)acetamidine; 1-(5'-Phosphoribosyl)-5-amino-4-imidazolecarboxamide; 1-(5'-Phosphoribosyl)-5-formamido-4-imidazolecarboxamide; 1-(5-Phospho-D-ribosyl)-5-amino-4-imidazolecarboxylate; 1-(5'-Phosphoribosyl)-5-amino-4-(N-succinocarboxamide)-imidazole; 5-Aminoimidazole; Deoxyinosine; Urate-3-ribonucleoside; 5-Ureido-4-imidazole carboxylate; 5-Amino-4-imidazole carboxylate; Acetyl adenylate; Guanosine 3'-phosphate; 2',3'-Cyclic GMP; Imidazolone; 2'-Deoxyinosine 5'-phosphate; P1,P3-Bis(5'-adenosyl) triphosphate; 5'-Benzoylphosphoadenosine; 5'-Butyrylphosphoinosine; 5-Hydroxyisourate; 5-Hydroxy-2-oxo-4-ureido-2,5-dihydro-1H-imidazole-5-carboxylate; 5-Carboxyamino-1-(5-phospho-D-ribosyl)imidazole; N6-Succino-2-amino-2'-deoxyadenylate; dZMP; dZDP; dZTP; 8-Hydroxyadenine; 2,8-Dihydroxyadenine

The pathway described above: Purine metabolism - Moraxella ovis
KEGG pathway moi00230
Class: Metabolism > Nucleotide metabolism

Modules complete in this genome:
* De novo purine biosynthesis, PRPP + glutamine => IMP (M00048)
* Adenine ribonucleotide biosynthesis, IMP => ADP,ATP (M00049)
* Guanine ribonucleotide biosynthesis, IMP => GDP,GTP (M00050)
* Deoxyribonucleotide biosynthesis, ADP/GDP/CDP/UDP => dATP/dGTP/dCTP/dUTP (M00053)
* PRPP biosynthesis, ribose-5P => PRPP (M00005)

Related pathways:
* Pentose phosphate pathway; Arginine biosynthesis; Alanine, aspartate and glutamate metabolism; Glycine, serine and threonine metabolism; Histidine metabolism; Glyoxylate and dicarboxylate metabolism; Thiamine metabolism; Riboflavin metabolism; Folate biosynthesis
